# Other glycan degradation - Ptychodera flava
KEGG pathway pfll00511
Organism: Ptychodera flava (Eukaryotes > Animals > other Deuterostomes > Hemichordates)
The steps and any description are KEGG's general ones. This genome's genes are matched to them by orthology.
Class: Metabolism > Glycan biosynthesis and metabolism

Genes
139114028: sialidase-1-like [K01186; EC 3.2.1.18]
139114029: sialidase-1-like [K01186; EC 3.2.1.18]
139115188: sialidase-1-like [K01186; EC 3.2.1.18]
139118102: sialidase-1-like [K01186; EC 3.2.1.18]
139118365: sialidase-1-like [K01186; EC 3.2.1.18]
139119008: sialidase-1-like [K01186; EC 3.2.1.18]
139119009: sialidase-1-like [K01186; EC 3.2.1.18]
139119024: sialidase-1-like [K01186; EC 3.2.1.18]
139119169: sialidase-1-like [K01186; EC 3.2.1.18]
139119178: sialidase-1-like [K01186; EC 3.2.1.18]
139115168: sialidase-3-like isoform X1 [K12357; EC 3.2.1.18]
139121499: sialidase-2-like isoform X1 [K12357; EC 3.2.1.18]
139121509: sialidase-2-like [K12357; EC 3.2.1.18]
139131368: sialidase-3-like [K12357; EC 3.2.1.18]
139131419: sialidase-3-like [K12357; EC 3.2.1.18]
139139979: LOW QUALITY PROTEIN: beta-galactosidase-like [K12309; EC 3.2.1.23]
139139980: beta-galactosidase-like [K12309; EC 3.2.1.23]
139118239: beta-hexosaminidase subunit alpha-like [K12373; EC 3.2.1.52]
139121153: beta-hexosaminidase subunit alpha-like [K12373; EC 3.2.1.52]
139121154: beta-hexosaminidase subunit beta-like [K12373; EC 3.2.1.52]
139121155: beta-hexosaminidase subunit beta-like isoform X1 [K12373; EC 3.2.1.52]
139121156: beta-hexosaminidase subunit beta-like [K12373; EC 3.2.1.52]
139151683: hexosaminidase D-like [K14459; EC 3.2.1.52]
139151689: hexosaminidase D-like [K14459; EC 3.2.1.52]
139150158: alpha-mannosidase 2C1-like [K01191; EC 3.2.1.24]
139122856: lysosomal alpha-mannosidase-like isoform X1 [K12311; EC 3.2.1.24]
139145053: lysosomal alpha-mannosidase-like isoform X1 [K12311; EC 3.2.1.24]
139120070: LOW QUALITY PROTEIN: epididymis-specific alpha-mannosidase-like [K12312; EC 3.2.1.24]
139125014: beta-mannosidase-like [K01192; EC 3.2.1.25]
139149764: beta-mannosidase-like [K01192; EC 3.2.1.25]
139152006: cytosolic endo-beta-N-acetylglucosaminidase-like isoform X1 [K01227; EC 3.2.1.96]
139142497: alpha-L-fucosidase-like [K01206; EC 3.2.1.51]
139151251: alpha-L-fucosidase-like isoform X1 [K01206; EC 3.2.1.51]
139151252: alpha-L-fucosidase-like [K01206; EC 3.2.1.51]
139151253: alpha-L-fucosidase-like [K01206; EC 3.2.1.51]
139125700: N(4)-(Beta-N-acetylglucosaminyl)-L-asparaginase- like [K01444; EC 3.5.1.26]
139130519: N(4)-(beta-N-acetylglucosaminyl)-L-asparaginase- like [K01444; EC 3.5.1.26]
139130995: N(4)-(Beta-N-acetylglucosaminyl)-L-asparaginase- like [K01444; EC 3.5.1.26]
139131429: N(4)-(Beta-N-acetylglucosaminyl)-L-asparaginase- like [K01444; EC 3.5.1.26]
139131430: N(4)-(Beta-N-acetylglucosaminyl)-L-asparaginase- like [K01444; EC 3.5.1.26]
139131945: N(4)-(Beta-N-acetylglucosaminyl)-L-asparaginase- like [K01444; EC 3.5.1.26]
139121330: lysosomal acid glucosylceramidase-like [K01201; EC 3.2.1.45]
139120935: non-lysosomal glucosylceramidase-like [K17108; EC 3.2.1.45]
139121414: non-lysosomal glucosylceramidase-like isoform X1 [K17108; EC 3.2.1.45]
